MapMan bin: Cell cycle organisation > mitosis and meiosis > sister chromatid separation > spindle assembly checkpoint machinery > checkpoint protein (MAD1)
Species: Carpinus fangiana
Database: MapMan bin assignment (PLAZA 5.0)
Identifier: 13.3.4.5.3
Parent bin: Cell cycle organisation > mitosis and meiosis > sister chromatid separation > spindle assembly checkpoint machinery

Genes assigned to this bin (1):
- Cfa004445
